Path2Models BMID000000141763: Glycosylphosphatidylinositol(GPI)-anchor biosynthesis
Organism: Leishmania major strain Friedlin
4 reactions and 7 genes.
The model assigns no subsystems; reactions are grouped by the KEGG pathway of their KEGG reaction, so a group may be only a fragment of its pathway. Arrows are two-way because the pipeline did not curate directions.

1. R05916_c, EC 2.4.1.198
   UDP + MNXM9315 <-> UDP-N-acetyl-alpha-D-glucosamine(2-) + a 1-phosphatidyl-1D-myo-inositol  (intracellular)
   Genes: LMJF_15_0815 or LMJF_36_4750 or LMJF_36_1710 or LMJF_33_1670

2. R05919_c
   Dolichyl phosphate + MNXM9293 <-> Dolichyl phosphate D-mannose + MNXM9282  (intracellular)
   Genes: GPI14 [LMJF_30_2030]

3. MNXR16366_i, EC 3.5.1.89
   H2O + MNXM9315 <-> acetate + MNXM7902  (intracellular)
   Genes: GPI12 [LMJF_09_0040]

4. MNXR60657_i
   sn-glycero-3-phosphoethanolamine zwitterion + MNXM7903 <-> MNXM13348 + 1,2-diacyl-sn-glycerol  (intracellular)
   Genes: LMJF_24_0340

Genes: LMJF_15_0815, LMJF_36_4750, LMJF_36_1710, LMJF_33_1670, GPI14, GPI12, LMJF_24_0340